Pathway: Purine metabolism - Diprion similis
KEGG pathway dsm00230
Organism: Diprion similis (Eukaryotes > Animals > Insects > Hymenoptera)
Projected from a reference pathway through KEGG orthologs, so not all of it need apply to this organism.
Class: Metabolism > Nucleotide metabolism

De novo purine biosynthesis, PRPP + glutamine => IMP (module M00048, complete in this genome):
1) 5-Phospho-alpha-D-ribose 1-diphosphate + L-Glutamine => 5-Phosphoribosylamine. 5-Phosphoribosylamine + Diphosphate + L-Glutamate <=> L-Glutamine + 5-Phospho-alpha-D-ribose 1-diphosphate + H2O (R01072, EC 2.4.2.14). Catalysed by amidophosphoribosyltransferase: 124407663.
2) 5-Phosphoribosylamine => 5'-Phosphoribosylglycinamide. ATP + 5-Phosphoribosylamine + Glycine <=> ADP + Orthophosphate + 5'-Phosphoribosylglycinamide (R04144, EC 6.3.4.13). Catalysed by phosphoribosylamine--glycine ligase / phosphoribosylglycinamide formyltransferase / phosphoribosylformylglycinamidine cyclo-ligase: Gart (124410275).
3) 5'-Phosphoribosylglycinamide => 5'-Phosphoribosyl-N-formylglycinamide. 10-Formyltetrahydrofolate + 5'-Phosphoribosylglycinamide <=> Tetrahydrofolate + 5'-Phosphoribosyl-N-formylglycinamide (R04325, EC 2.1.2.2). Catalysed by phosphoribosylamine--glycine ligase / phosphoribosylglycinamide formyltransferase / phosphoribosylformylglycinamidine cyclo-ligase: Gart.
4) 5'-Phosphoribosyl-N-formylglycinamide => 2-(Formamido)-N1-(5'-phosphoribosyl)acetamidine. ATP + 5'-Phosphoribosyl-N-formylglycinamide + L-Glutamine + H2O <=> ADP + Orthophosphate + 2-(Formamido)-N1-(5'-phosphoribosyl)acetamidine + L-Glutamate (R04463, EC 6.3.5.3). Catalysed by phosphoribosylformylglycinamidine synthase: Pfas (124412488).
5) 2-(Formamido)-N1-(5'-phosphoribosyl)acetamidine => Aminoimidazole ribotide. ATP + 2-(Formamido)-N1-(5'-phosphoribosyl)acetamidine <=> ADP + Orthophosphate + Aminoimidazole ribotide (R04208, EC 6.3.3.1). Catalysed by phosphoribosylamine--glycine ligase / phosphoribosylglycinamide formyltransferase / phosphoribosylformylglycinamidine cyclo-ligase: Gart.
6) Aminoimidazole ribotide => 5-Carboxyamino-1-(5-phospho-D-ribosyl)imidazole. Reaction R07404. No gene is listed for this step.
7) 5-Carboxyamino-1-(5-phospho-D-ribosyl)imidazole <=> 1-(5-Phospho-D-ribosyl)-5-amino-4-imidazolecarboxylate. Reaction R07405. No gene is listed for this step.
- Alternative to steps 6-7: Aminoimidazole ribotide <=> 1-(5-Phospho-D-ribosyl)-5-amino-4-imidazolecarboxylate. 1-(5-Phospho-D-ribosyl)-5-amino-4-imidazolecarboxylate <=> Aminoimidazole ribotide + CO2 (R04209, EC 4.1.1.21). Catalysed by phosphoribosylaminoimidazole carboxylase / phosphoribosylaminoimidazole-succinocarboxamide synthase: Paics (124407665).
8) 1-(5-Phospho-D-ribosyl)-5-amino-4-imidazolecarboxylate <=> 1-(5'-Phosphoribosyl)-5-amino-4-(N-succinocarboxamide)-imidazole. ATP + 1-(5-Phospho-D-ribosyl)-5-amino-4-imidazolecarboxylate + L-Aspartate <=> ADP + Orthophosphate + 1-(5'-Phosphoribosyl)-5-amino-4-(N-succinocarboxamide)-imidazole (R04591, EC 6.3.2.6). Catalysed by phosphoribosylaminoimidazole carboxylase / phosphoribosylaminoimidazole-succinocarboxamide synthase: Paics.
9) 1-(5'-Phosphoribosyl)-5-amino-4-(N-succinocarboxamide)-imidazole <=> 1-(5'-Phosphoribosyl)-5-amino-4-imidazolecarboxamide. 1-(5'-Phosphoribosyl)-5-amino-4-(N-succinocarboxamide)-imidazole <=> Fumarate + 1-(5'-Phosphoribosyl)-5-amino-4-imidazolecarboxamide (R04559, EC 4.3.2.2). Catalysed by adenylosuccinate lyase: Adsl (124405808).
10) 1-(5'-Phosphoribosyl)-5-amino-4-imidazolecarboxamide => 1-(5'-Phosphoribosyl)-5-formamido-4-imidazolecarboxamide. 10-Formyltetrahydrofolate + 1-(5'-Phosphoribosyl)-5-amino-4-imidazolecarboxamide <=> Tetrahydrofolate + 1-(5'-Phosphoribosyl)-5-formamido-4-imidazolecarboxamide (R04560, EC 2.1.2.3). Catalysed by phosphoribosylaminoimidazolecarboxamide formyltransferase / IMP cyclohydrolase: 124407297.
11) 1-(5'-Phosphoribosyl)-5-formamido-4-imidazolecarboxamide <=> IMP. IMP + H2O <=> 1-(5'-Phosphoribosyl)-5-formamido-4-imidazolecarboxamide (R01127, EC 3.5.4.10). Catalysed by phosphoribosylaminoimidazolecarboxamide formyltransferase / IMP cyclohydrolase: 124407297.

Adenine ribonucleotide degradation, AMP => Urate (module M00958, complete in this genome):
1) AMP => IMP. AMP + H2O <=> IMP + Ammonia (R00181, EC 3.5.4.6). Catalysed by AMP deaminase: AMPdeam (124414072).
2) IMP => Inosine. IMP + H2O <=> Inosine + Orthophosphate (R01126, EC 3.1.3.5). Catalysed by 5'-nucleotidase: Nt5b (124407286); 5'-nucleotidase: 124416098, 124416329.
3) From the substrate of step 1: AMP => Adenosine. AMP + H2O <=> Adenosine + Orthophosphate (R00183, EC 3.1.3.5). Catalysed by 5'-nucleotidase: Nt5b; 5'-nucleotidase: 124416098, 124416329.
4) Adenosine => Inosine. Adenosine + H2O <=> Inosine + Ammonia (R01560, EC 3.5.4.4). Catalysed by adenosine deaminase CECR1: 124410913, 124411849.
5) Inosine <=> Hypoxanthine. Inosine + Orthophosphate <=> Hypoxanthine + alpha-D-Ribose 1-phosphate (R01863, EC 2.4.2.1). Catalysed by purine-nucleoside phosphorylase: 124408438.
6) Hypoxanthine => Xanthine. Hypoxanthine + NAD+ + H2O <=> Xanthine + NADH + H+ (R01768, EC 1.17.1.4). Catalysed by xanthine dehydrogenase/oxidase: ry (124407159), 124410828. Alternatively: Hypoxanthine + Oxygen + H2O <=> Xanthine + Hydrogen peroxide (R01769, EC 1.17.3.2). Catalysed by xanthine dehydrogenase/oxidase: ry, 124410828.
7) Xanthine => Urate. Xanthine + NAD+ + H2O <=> Urate + NADH + H+ (R02103, EC 1.17.1.4). Catalysed by xanthine dehydrogenase/oxidase: ry, 124410828. Alternatively: Xanthine + H2O + Oxygen <=> Urate + Hydrogen peroxide (R02107, EC 1.17.3.2). Catalysed by xanthine dehydrogenase/oxidase: ry, 124410828.

Adenine ribonucleotide biosynthesis, IMP => ADP,ATP (module M00049, complete in this genome):
1) IMP => N6-(1,2-Dicarboxyethyl)-AMP. GTP + IMP + L-Aspartate <=> GDP + Orthophosphate + N6-(1,2-Dicarboxyethyl)-AMP (R01135, EC 6.3.4.4). Catalysed by adenylosuccinate synthase: Adss (124408300).
2) N6-(1,2-Dicarboxyethyl)-AMP => AMP. N6-(1,2-Dicarboxyethyl)-AMP <=> Fumarate + AMP (R01083, EC 4.3.2.2). Catalysed by adenylosuccinate lyase: Adsl.
3) AMP <=> ADP. ATP + AMP <=> 2 ADP (R00127, EC 2.7.4.3). Catalysed by adenylate kinase: Ak2 (124404526), 124406492, Ak1 (124411057); adenylate kinase: Ak6 (124414960). Alternatively: Nucleoside triphosphate + AMP <=> NDP + ADP (R00333, EC 2.7.4.10). Catalysed by nucleoside-triphosphate--adenylate kinase: Ak3 (124411468).
4) ADP <=> ATP. ATP + NDP <=> ADP + Nucleoside triphosphate (R00331, EC 2.7.4.6). Catalysed by nucleoside-diphosphate kinase: awd (124404019), nmdyn-D7 (124406344), 124416460.

Guanine ribonucleotide biosynthesis, IMP => GDP,GTP (module M00050, complete in this genome):
1) IMP => Xanthosine 5'-phosphate. IMP + NAD+ + H2O <=> Xanthosine 5'-phosphate + NADH + H+ (R01130, EC 1.1.1.205). Catalysed by IMP dehydrogenase: 124408467, ras (124415849), 124416506.
2) Xanthosine 5'-phosphate => GMP. ATP + Xanthosine 5'-phosphate + Ammonia <=> AMP + Diphosphate + GMP (R01230, EC 6.3.5.2). Catalysed by GMP synthase (glutamine-hydrolysing): bur (124416562). Alternatively: ATP + Xanthosine 5'-phosphate + L-Glutamine + H2O <=> AMP + Diphosphate + GMP + L-Glutamate (R01231, EC 6.3.5.2). Catalysed by GMP synthase (glutamine-hydrolysing): bur.
3) GMP <=> GDP. ATP + GMP <=> ADP + GDP (R00332, EC 2.7.4.8). Catalysed by guanylate kinase: 124416455.
4) GDP <=> GTP. ATP + GDP <=> ADP + GTP (R00330, EC 2.7.4.6). Catalysed by nucleoside-diphosphate kinase: awd, nmdyn-D7, 124416460.

Guanine ribonucleotide degradation, GMP => Urate (module M00959, complete in this genome):
1) GMP => Guanosine. GMP + H2O <=> Guanosine + Orthophosphate (R01227, EC 3.1.3.5). Catalysed by 5'-nucleotidase: Nt5b; 5'-nucleotidase: 124416098, 124416329.
2) Guanosine <=> Guanine. Guanosine + Orthophosphate <=> Guanine + alpha-D-Ribose 1-phosphate (R02147, EC 2.4.2.1). Catalysed by purine-nucleoside phosphorylase: 124408438.
3) Guanine => Xanthine. Guanine + H2O <=> Xanthine + Ammonia (R01676, EC 3.5.4.3). Catalysed by guanine deaminase: DhpD (124411897).
4) Xanthine => Urate. Reaction R02103 (ry, 124410828), as in step 7 of module M00958. Alternatively: Reaction R02107 (ry, 124410828), as in step 7 of module M00958.

Deoxyribonucleotide biosynthesis, ADP/GDP/CDP/UDP => dATP/dGTP/dCTP/dUTP (module M00053, complete in this genome):
1) ADP => dADP. dADP + Thioredoxin disulfide + H2O <=> Thioredoxin + ADP (R02017, EC 1.17.4.1). Catalysed by ribonucleoside-diphosphate reductase subunit M1: RnrL (124407760); ribonucleoside-diphosphate reductase subunit M2: RnrS (124411718).
2) dADP <=> dATP. ATP + dADP <=> ADP + dATP (R01137, EC 2.7.4.6). Catalysed by nucleoside-diphosphate kinase: awd, nmdyn-D7, 124416460.
3) New starting compound: GDP => dGDP. dGDP + Thioredoxin disulfide + H2O <=> GDP + Thioredoxin (R02019, EC 1.17.4.1). Catalysed by ribonucleoside-diphosphate reductase subunit M1: RnrL; ribonucleoside-diphosphate reductase subunit M2: RnrS.
4) dGDP <=> dGTP. ATP + dGDP <=> ADP + dGTP (R01857, EC 2.7.4.6). Catalysed by nucleoside-diphosphate kinase: awd, nmdyn-D7, 124416460.
5) New starting compound: CDP => dCDP. dCDP + Thioredoxin disulfide + H2O <=> Thioredoxin + CDP (R02024, EC 1.17.4.1). Catalysed by ribonucleoside-diphosphate reductase subunit M1: RnrL; ribonucleoside-diphosphate reductase subunit M2: RnrS.
6) dCDP => dCTP. ATP + dCDP <=> ADP + dCTP (R02326, EC 2.7.4.6). Catalysed by nucleoside-diphosphate kinase: awd, nmdyn-D7, 124416460.
7) New starting compound: UDP => dUDP. dUDP + Thioredoxin disulfide + H2O <=> Thioredoxin + UDP (R02018, EC 1.17.4.1). Catalysed by ribonucleoside-diphosphate reductase subunit M1: RnrL; ribonucleoside-diphosphate reductase subunit M2: RnrS.
8) dUDP => dUTP. ATP + dUDP <=> ADP + dUTP (R02331, EC 2.7.4.6). Catalysed by nucleoside-diphosphate kinase: awd, nmdyn-D7, 124416460.

Purine degradation, xanthine => urea (module M00546, partly present):
1) Xanthine => Urate. Reaction R02103 (ry, 124410828), as in step 7 of module M00958. Alternatively: Reaction R02107 (ry, 124410828), as in step 7 of module M00958.
2) Urate => 5-Hydroxyisourate. Urate + Oxygen + H2O <=> 5-Hydroxyisourate + Hydrogen peroxide (R02106, EC 1.7.3.3). Catalysed by urate oxidase: 124405575.
3) 5-Hydroxyisourate => 5-Hydroxy-2-oxo-4-ureido-2,5-dihydro-1H-imidazole-5-carboxylate. Reaction R06601. No gene is listed for this step.
4) 5-Hydroxy-2-oxo-4-ureido-2,5-dihydro-1H-imidazole-5-carboxylate => (S)-Allantoin. 5-Hydroxy-2-oxo-4-ureido-2,5-dihydro-1H-imidazole-5-carboxylate <=> (S)-Allantoin + CO2 (R06604, EC 4.1.1.97). Catalysed by 2-oxo-4-hydroxy-4-carboxy-5-ureidoimidazoline decarboxylase: 124412343.
5) (S)-Allantoin <=> Allantoate. (S)-Allantoin + H2O <=> Allantoate (R02425, EC 3.5.2.5). Catalysed by allantoinase: 124410655.
6) Allantoate <=> Urea. Allantoate + H2O <=> (S)-Ureidoglycolate + Urea (R02422, EC 3.5.3.4). Catalysed by allantoicase: 124416587.

Further reactions:
- D-Ribose 5-phosphate => 5-Phospho-alpha-D-ribose 1-diphosphate. ATP + D-Ribose 5-phosphate <=> AMP + 5-Phospho-alpha-D-ribose 1-diphosphate (R01049, EC 2.7.6.1). Catalysed by ribose-phosphate pyrophosphokinase: Prps (124404994).
- 1-(5'-Phosphoribosyl)-5-amino-4-imidazolecarboxamide <=> 5-Amino-4-imidazolecarboxyamide. 1-(5'-Phosphoribosyl)-5-amino-4-imidazolecarboxamide + Diphosphate <=> 5-Amino-4-imidazolecarboxyamide + 5-Phospho-alpha-D-ribose 1-diphosphate (R04378, EC 2.4.2.7). Catalysed by adenine phosphoribosyltransferase: Aprt (124415103).
- Adenine <=> Deoxyadenosine. Deoxyadenosine + Orthophosphate <=> Adenine + 2-Deoxy-D-ribose 1-phosphate (R02557, EC 2.4.2.1). Catalysed by purine-nucleoside phosphorylase: 124408438.
- Deoxyadenosine => dAMP. ATP + Deoxyadenosine <=> ADP + dAMP (R02089, EC 2.7.1.145). Catalysed by deoxynucleoside kinase: 124410894, dnk (124416581).
- dAMP <=> dADP. ATP + dAMP <=> ADP + dADP (R01547, EC 2.7.4.3). Catalysed by adenylate kinase: Ak2, 124406492, Ak1; adenylate kinase: Ak6.
- dAMP <=> Deoxyadenosine. dAMP + H2O <=> Deoxyadenosine + Orthophosphate (R02088, EC 3.1.3.5, 3.1.3.89). Catalysed by 5'-nucleotidase: Nt5b; 5'-deoxynucleotidase: 124409108; 5'-nucleotidase: 124416098, 124416329.
- Deoxyadenosine => Deoxyinosine. Deoxyadenosine + H2O <=> Deoxyinosine + Ammonia (R02556, EC 3.5.4.4). Catalysed by adenosine deaminase CECR1: 124410913, 124411849.
- Deoxyinosine <=> Hypoxanthine. Deoxyinosine + Orthophosphate <=> Hypoxanthine + 2-Deoxy-D-ribose 1-phosphate (R02748, EC 2.4.2.1). Catalysed by purine-nucleoside phosphorylase: 124408438.
- Adenine => 8-Hydroxyadenine. Adenine + NAD+ + H2O <=> 8-Hydroxyadenine + NADH + H+ (R12987, EC 1.17.1.4). Catalysed by xanthine dehydrogenase/oxidase: ry, 124410828.
- 8-Hydroxyadenine => 2,8-Dihydroxyadenine. 8-Hydroxyadenine + NAD+ + H2O <=> 2,8-Dihydroxyadenine + NADH + H+ (R12988, EC 1.17.1.4). Catalysed by xanthine dehydrogenase/oxidase: ry, 124410828.
- 8-Hydroxyadenine => 2,8-Dihydroxyadenine. 8-Hydroxyadenine + H2O + Oxygen <=> 2,8-Dihydroxyadenine + Hydrogen peroxide (R12990, EC 1.17.3.2). Catalysed by xanthine dehydrogenase/oxidase: ry, 124410828.
- Adenine => 8-Hydroxyadenine. Adenine + H2O + Oxygen <=> 8-Hydroxyadenine + Hydrogen peroxide (R12989, EC 1.17.3.2). Catalysed by xanthine dehydrogenase/oxidase: ry, 124410828.
- AMP <=> Adenine. AMP + Diphosphate <=> Adenine + 5-Phospho-alpha-D-ribose 1-diphosphate (R00190, EC 2.4.2.7). Catalysed by adenine phosphoribosyltransferase: Aprt.
- Adenosine <=> AMP. ATP + Adenosine <=> ADP + AMP (R00185, EC 2.7.1.20). Catalysed by adenosine kinase: Adk3 (124412377), Adk2 (124415836).
- Adenosine <=> Adenine. Adenosine + Orthophosphate <=> Adenine + alpha-D-Ribose 1-phosphate (R01561, EC 2.4.2.1). Catalysed by purine-nucleoside phosphorylase: 124408438.
- Xanthosine 5'-phosphate => Xanthosine. Xanthosine 5'-phosphate + H2O <=> Xanthosine + Orthophosphate (R02719, EC 3.1.3.5). Catalysed by 5'-nucleotidase: Nt5b; 5'-nucleotidase: 124416098, 124416329.
- Xanthosine <=> Xanthine. Xanthosine + Orthophosphate <=> Xanthine + alpha-D-Ribose 1-phosphate (R02297, EC 2.4.2.1). Catalysed by purine-nucleoside phosphorylase: 124408438.
- P1,P4-Bis(5'-adenosyl)tetraphosphate => ATP. P1,P4-Bis(5'-adenosyl)tetraphosphate + H2O <=> ATP + AMP (R00184, EC 3.6.1.17). Catalysed by bis(5'-nucleosidyl)-tetraphosphatase: Apf (124407524).
- ATP => 3',5'-Cyclic AMP. ATP <=> 3',5'-Cyclic AMP + Diphosphate (R00089, EC 4.6.1.1). Catalysed by adenylate cyclase 3: Ac3 (124411523); adenylate cyclase 5: 124410041; adenylate cyclase 10: 124416293.
- 3',5'-Cyclic AMP => AMP. 3',5'-Cyclic AMP + H2O <=> AMP (R00191, EC 3.1.4.17, 3.1.4.53). Catalysed by cAMP-specific phosphodiesterase 4: dnc (124408894); dual 3',5'-cyclic-AMP and -GMP phosphodiesterase 11: 124416470; cGMP-dependent 3',5'-cyclic phosphodiesterase: 124407692; high affinity cAMP-specific and IBMX-insensitive 3',5'-cyclic phosphodiesterase 8: Pde8 (124407516).
- GMP => IMP. IMP + Ammonia + NADP+ <=> GMP + NADPH + H+ (R01134, EC 1.7.1.7). Catalysed by GMP reductase: 124404586, 124406634, 124406635, 124406714, 124406731.
- GDP => GMP. GDP + H2O <=> GMP + Orthophosphate (R00328, EC 3.6.1.6). Catalysed by ectonucleoside triphosphate diphosphohydrolase 5/6: 124413270; soluble calcium-activated nucleotidase 1: 124414081.
- dGTP => dGMP. dGTP + H2O <=> dGMP + Diphosphate (R01855, EC 3.6.1.-). Catalysed by XTP/dITP diphosphohydrolase: 124404804.
- dGMP <=> Deoxyguanosine. dGMP + H2O <=> Deoxyguanosine + Orthophosphate (R01968, EC 3.1.3.5, 3.1.3.89). Catalysed by 5'-nucleotidase: Nt5b; 5'-deoxynucleotidase: 124409108; 5'-nucleotidase: 124416098, 124416329.
- Deoxyguanosine <=> dGMP. ATP + Deoxyguanosine <=> ADP + dGMP (R01967, EC 2.7.1.145). Catalysed by deoxynucleoside kinase: 124410894, dnk.
- dGMP <=> dGDP. ATP + dGMP <=> ADP + dGDP (R02090, EC 2.7.4.8). Catalysed by guanylate kinase: 124416455.
- N6-Succino-2-amino-2'-deoxyadenylate => dZMP. N6-Succino-2-amino-2'-deoxyadenylate <=> dZMP + Fumarate (R12851, EC 4.3.2.2). Catalysed by adenylosuccinate lyase: Adsl.
- dZMP => dZDP. dZMP + ATP <=> dZDP + ADP (R12852, EC 2.7.4.8). Catalysed by guanylate kinase: 124416455.
- dZDP => dZTP. dZDP + ATP <=> dZTP + ADP (R12853, EC 2.7.4.6). Catalysed by nucleoside-diphosphate kinase: awd, nmdyn-D7, 124416460.
- Deoxyguanosine <=> Guanine. Deoxyguanosine + Orthophosphate <=> Guanine + 2-Deoxy-D-ribose 1-phosphate (R01969, EC 2.4.2.1). Catalysed by purine-nucleoside phosphorylase: 124408438.
- Guanosine 3'-diphosphate 5'-triphosphate <=> Guanosine 3',5'-bis(diphosphate). Guanosine 3'-diphosphate 5'-triphosphate + H2O <=> Guanosine 3',5'-bis(diphosphate) + Orthophosphate (R03409, EC 3.6.1.11). Catalysed by exopolyphosphatase: pn (124404197).
- Guanosine 3',5'-bis(diphosphate) <=> GDP. Guanosine 3',5'-bis(diphosphate) + H2O <=> GDP + Diphosphate (R00336, EC 3.1.7.2). Catalysed by guanosine-3',5'-bis(diphosphate) 3'-pyrophosphohydrolase: Mesh1 (124409458).
- GTP => 3',5'-Cyclic GMP. GTP <=> 3',5'-Cyclic GMP + Diphosphate (R00434, EC 4.6.1.1, 4.6.1.2). Catalysed by guanylate cyclase, other: 124404469, 124405802, 124407361, Gyc88E (124412440); adenylate cyclase 3: Ac3; adenylate cyclase 5: 124410041; adenylate cyclase 10: 124416293; guanylate cyclase soluble subunit alpha: Gycalpha99B (124412599); guanylate cyclase 2F: 124411332; atrial natriuretic peptide receptor 1: 124413520, 124416336.
- 3',5'-Cyclic GMP => GMP. 3',5'-Cyclic GMP + H2O <=> GMP (R01234, EC 3.1.4.17, 3.1.4.35). Catalysed by dual 3',5'-cyclic-AMP and -GMP phosphodiesterase 11: 124416470; retinal rod rhodopsin-sensitive cGMP 3',5'-cyclic phosphodiesterase subunit delta: PrBP (124409697); cGMP-specific 3',5'-cyclic phosphodiesterase, invertebrate: Pde6 (124414275); cGMP-dependent 3',5'-cyclic phosphodiesterase: 124407692.
- GTP => P1,P4-Bis(5'-guanosyl) tetraphosphate. P1,P4-Bis(5'-guanosyl) tetraphosphate + H2O <=> GTP + GMP (R01232, EC 3.6.1.17). Catalysed by bis(5'-nucleosidyl)-tetraphosphatase: Apf.
- IDP <=> ITP. ATP + IDP <=> ADP + ITP (R00722, EC 2.7.4.6). Catalysed by nucleoside-diphosphate kinase: awd, nmdyn-D7, 124416460.
- ITP => IMP. ITP + H2O <=> IMP + Diphosphate (R00720, EC 3.6.1.66). Catalysed by XTP/dITP diphosphohydrolase: 124404804.
- IDP => IMP. IDP + H2O <=> IMP + Orthophosphate (R00961, EC 3.6.1.6). Catalysed by ectonucleoside triphosphate diphosphohydrolase 5/6: 124413270; soluble calcium-activated nucleotidase 1: 124414081.
- ADP-ribose => D-Ribose 5-phosphate. ADP-ribose + H2O <=> AMP + D-Ribose 5-phosphate (R01054, EC 3.6.1.13). Catalysed by ADP-ribose diphosphatase: 124406859.
- alpha-D-Ribose 1-phosphate <=> D-Ribose 5-phosphate (R01057, EC 5.4.2.2, 5.4.2.7). Catalysed by phosphoglucomutase: Pgm1 (124416670); phosphoglucomutase / phosphopentomutase: Pgm2a (124407697).
- P1,P4-Bis(5'-xanthosyl) tetraphosphate => XTP. P1,P4-Bis(5'-xanthosyl) tetraphosphate + H2O <=> XTP + Xanthosine 5'-phosphate (R02805, EC 3.6.1.17). Catalysed by bis(5'-nucleosidyl)-tetraphosphatase: Apf.
- XTP => Xanthosine 5'-phosphate. XTP + H2O <=> Xanthosine 5'-phosphate + Diphosphate (R02720, EC 3.6.1.66). Catalysed by XTP/dITP diphosphohydrolase: 124404804.
- dIDP <=> dITP. ATP + dIDP <=> ADP + dITP (R03530, EC 2.7.4.6). Catalysed by nucleoside-diphosphate kinase: awd, nmdyn-D7, 124416460.
- dITP => 2'-Deoxyinosine 5'-phosphate. dITP + H2O <=> 2'-Deoxyinosine 5'-phosphate + Diphosphate (R03531, EC 3.6.1.66). Catalysed by XTP/dITP diphosphohydrolase: 124404804.
- Sulfate => Adenylyl sulfate. ATP + Sulfate <=> Diphosphate + Adenylyl sulfate (R00529, EC 2.7.7.4). Catalysed by 3'-phosphoadenosine 5'-phosphosulfate synthase: Papss (124415927).
- Adenylyl sulfate => 3'-Phosphoadenylyl sulfate. ATP + Adenylyl sulfate <=> ADP + 3'-Phosphoadenylyl sulfate (R00509, EC 2.7.1.25). Catalysed by 3'-phosphoadenosine 5'-phosphosulfate synthase: Papss.

Modules complete in this genome:
- De novo purine biosynthesis, PRPP + glutamine => IMP (M00048)
- Adenine ribonucleotide biosynthesis, IMP => ADP,ATP (M00049)
- Guanine ribonucleotide biosynthesis, IMP => GDP,GTP (M00050)
- Deoxyribonucleotide biosynthesis, ADP/GDP/CDP/UDP => dATP/dGTP/dCTP/dUTP (M00053)
- PRPP biosynthesis, ribose-5P => PRPP (M00005)
- Guanine ribonucleotide degradation, GMP => Urate (M00959)
- Adenine ribonucleotide degradation, AMP => Urate (M00958)
